# estradiol biosynthetic pathway

Organism: Heterocephalus glaber
Source: Rat Genome Database Pathway Ontology annotations
Evidence codes: ISO sequence orthology

Those metabolic reactions involved in the synthesis of estradiol, the major C18 steroid hormone. The term generally refers to the 17 beta isomer, the most potent form of estrogen.

Genes annotated directly (11):
- Cyp11a1 (cytochrome P450 family 11 subfamily A member 1): ISO PMID:17926129
- Cyp17a1 (cytochrome P450 family 17 subfamily A member 1): ISO PMID:17926129
- Fdx1 (ferredoxin 1): ISO PMID:18821018
- Fdxr (ferredoxin reductase): ISO PMID:18821018
- Hsd17b1 (hydroxysteroid 17-beta dehydrogenase 1): ISO PMID:15583024; ISO PMID:18821018
- Hsd17b2 (hydroxysteroid 17-beta dehydrogenase 2): ISO PMID:15583024
- Hsd17b3 (hydroxysteroid 17-beta dehydrogenase 3): ISO PMID:18821018
- LOC101702005 (aromatase): ISO PMID:18821018
- Por (cytochrome p450 oxidoreductase): ISO PMID:17926129
- Star (steroidogenic acute regulatory protein): ISO PMID:18821018
- Sts (steroid sulfatase): ISO PMID:21693170

Identifier: PW:0000781
Parent terms: is a C18-steroid hormone biosynthetic pathway
